Pathway: Biosynthesis of various plant secondary metabolites - Gluconacetobacter diazotrophicus PA1 5 (Brazil)
KEGG pathway gdi00999
Organism: Gluconacetobacter diazotrophicus PA1 5 (Brazil) (Prokaryotes > Bacteria > Alphaproteobacteria > Gluconacetobacter)
Derived from the reference map by orthology, which does not show that the pathway is active here.
Class: Metabolism > Biosynthesis of other secondary metabolites

Reactions
- L-Methionine => S-Adenosyl-L-methionine. Orthophosphate + Diphosphate + S-Adenosyl-L-methionine <=> ATP + L-Methionine + H2O (R00177, EC 2.5.1.6). Catalysed by S-adenosylmethionine synthetase: metK (GDI1259).
- cis-beta-D-Glucosyl-2-hydroxycinnamate => cis-2-Hydroxycinnamate. cis-beta-D-Glucosyl-2-hydroxycinnamate + H2O <=> cis-2-Hydroxycinnamate + D-Glucose (R04998, EC 3.2.1.21). Catalysed by beta-glucosidase: bglX (GDI2390).
- 3-Dehydroshikimate => 3,5-Dehydroshikimate. 3-Dehydroshikimate + NADP+ <=> 3,5-Dehydroshikimate + NADPH + H+ (R12885, EC 1.1.1.25). Catalysed by shikimate dehydrogenase: aroE (GDI2966).
